# Caffeine metabolism - Bison bison bison (American bison)
KEGG pathway bbis00232
Organism: Bison bison bison (American bison) (Eukaryotes > Animals > Mammals > Artiodactyla)
Derived from the reference map by orthology, which does not show that the pathway is active here.
Class: Metabolism > Biosynthesis of other secondary metabolites

[Reactions]
  Caffeine => 1,7-Dimethylxanthine. Caffeine + NADPH + Oxygen + H+ <=> 1,7-Dimethylxanthine + NADP+ + Formaldehyde + H2O (R07939, EC 1.14.14.1). Catalysed by cytochrome P450 family 1 subfamily A2: 104991054.
  1-Methylxanthine => 1-Methyluric acid. 1-Methylxanthine + H2O + Oxygen <=> 1-Methyluric acid + Hydrogen peroxide (R07942, EC 1.17.3.2). Catalysed by xanthine dehydrogenase/oxidase: XDH (104980936).
  1,3,7-Trimethyluric acid => 3,6,8-Trimethylallantoin. 1,3,7-Trimethyluric acid + Oxygen + 2 H2O <=> 3,6,8-Trimethylallantoin + CO2 + Hydrogen peroxide (R07981, EC 1.7.3.3). Catalysed by urate oxidase: 105003256.
  1,7-Dimethylxanthine <=> 5-Acetylamino-6-formylamino-3-methyluracil (R07940, EC 2.3.1.5). Catalysed by arylamine N-acetyltransferase: 104993240.
  1,7-Dimethylxanthine <=> 1-Methylxanthine (R07943, EC 1.14.14.1). Catalysed by cytochrome P450 family 1 subfamily A2: 104991054.
  1,7-Dimethylxanthine <=> 1,7-Dimethyluric acid (R07945, EC 1.14.14.1). Catalysed by cytochrome P450 family 1 subfamily A2: 104991054.
  1,7-Dimethylxanthine => 1,7-Dimethyluric acid. 1,7-Dimethylxanthine + Oxygen + H2O <=> 1,7-Dimethyluric acid + Hydrogen peroxide (R07977, EC 1.17.3.2). Catalysed by xanthine dehydrogenase/oxidase: XDH.
  Theobromine => 3,7-Dimethyluric acid. Theobromine + H2O + Oxygen <=> 3,7-Dimethyluric acid + Hydrogen peroxide (R07978, EC 1.17.3.2). Catalysed by xanthine dehydrogenase/oxidase: XDH.
  7-Methylxanthine => 7-Methyluric acid. 7-Methylxanthine + Oxygen + H2O <=> 7-Methyluric acid + Hydrogen peroxide (R07979, EC 1.17.3.2). Catalysed by xanthine dehydrogenase/oxidase: XDH.
